Organism: Bifidobacterium commune. Proteins placed by automatic annotation (unreviewed entries).

Sub-pathway: XMP from xanthine
Step 1 of 1: xanthine phosphoribosyltransferase (EC 2.4.2.22). Genes: xpt (GA0061077_0555, A0A1C4H2H1)
  XMP + diphosphate = xanthine + 5-phospho-alpha-D-ribose 1-diphosphate [RHEA:10800]

Pathway: XMP biosynthesis via salvage pathway (purine metabolism) in Bifidobacterium commune.
